Pathway: Terpenoid backbone biosynthesis - Rathayibacter rathayi
KEGG pathway rry00900
Organism: Rathayibacter rathayi (Prokaryotes > Bacteria > Actinomycetota > Rathayibacter)
The steps and any description are KEGG's general ones. This genome's genes are matched to them by orthology.
Class: Metabolism > Metabolism of terpenoids and polyketides

Terpenoids, also known as isoprenoids, are a large class of natural products consisting of isoprene (C5) units. There are two biosynthetic pathways, the mevalonate pathway and the non-mevalonate pathway or the MEP/DOXP pathway, for the terpenoid building blocks: isopentenyl diphosphate (IPP) and dimethylallyl diphosphate (DMAPP). The action of prenyltransferases then generates higher-order building blocks: geranyl diphosphate (GPP), farsenyl diphosphate (FPP), and geranylgeranyl diphosphate (GGPP), which are the precursors of monoterpenoids (C10), sesquiterpenoids (C15), and diterpenoids (C20), respectively. Condensation of these building blocks gives rise to the precursors of sterols (C30) and carotenoids (C40). The MEP/DOXP pathway is absent in higher animals and fungi, but in green plants the MEP/DOXP and mevalonate pathways co-exist in separate cellular compartments. The MEP/DOXP pathway, operating in the plastids, is responsible for the formation of essential oil monoterpenes and linalyl acetate, some sesquiterpenes, diterpenes, and carotenoids and phytol. The mevalonate pathway, operating in the cytosol, gives rise to triterpenes, sterols, and most sesquiterpenes.

## C5 isoprenoid biosynthesis, non-mevalonate pathway (module M00096, complete in this genome)
1) D-Glyceraldehyde 3-phosphate + Pyruvate <=> 1-Deoxy-D-xylulose 5-phosphate. Pyruvate + D-Glyceraldehyde 3-phosphate <=> 1-Deoxy-D-xylulose 5-phosphate + CO2 (R05636, EC 2.2.1.7). Catalysed by 1-deoxy-D-xylulose-5-phosphate synthase: dxs (C1O28_06030).
2) 1-Deoxy-D-xylulose 5-phosphate => 2-C-Methyl-D-erythritol 4-phosphate. 2-C-Methyl-D-erythritol 4-phosphate + NADP+ <=> 1-Deoxy-D-xylulose 5-phosphate + NADPH + H+ (R05688, EC 1.1.1.267). Catalysed by 1-deoxy-D-xylulose-5-phosphate reductoisomerase: C1O28_08050.
3) 2-C-Methyl-D-erythritol 4-phosphate => 4-(Cytidine 5'-diphospho)-2-C-methyl-D-erythritol. 2-C-Methyl-D-erythritol 4-phosphate + CTP <=> 4-(Cytidine 5'-diphospho)-2-C-methyl-D-erythritol + Diphosphate (R05633, EC 2.7.7.60). Catalysed by 2-C-methyl-D-erythritol 4-phosphate cytidylyltransferase / 2-C-methyl-D-erythritol 2,4-cyclodiphosphate synthase: C1O28_02615.
4) 4-(Cytidine 5'-diphospho)-2-C-methyl-D-erythritol => 2-Phospho-4-(cytidine 5'-diphospho)-2-C-methyl-D-erythritol. 4-(Cytidine 5'-diphospho)-2-C-methyl-D-erythritol + ATP <=> 2-Phospho-4-(cytidine 5'-diphospho)-2-C-methyl-D-erythritol + ADP (R05634, EC 2.7.1.148). Catalysed by 4-diphosphocytidyl-2-C-methyl-D-erythritol kinase: C1O28_09465.
5) 2-Phospho-4-(cytidine 5'-diphospho)-2-C-methyl-D-erythritol => 2-C-Methyl-D-erythritol 2,4-cyclodiphosphate. 2-Phospho-4-(cytidine 5'-diphospho)-2-C-methyl-D-erythritol <=> 2-C-Methyl-D-erythritol 2,4-cyclodiphosphate + CMP (R05637, EC 4.6.1.12). Catalysed by 2-C-methyl-D-erythritol 4-phosphate cytidylyltransferase / 2-C-methyl-D-erythritol 2,4-cyclodiphosphate synthase: C1O28_02615.
6) 2-C-Methyl-D-erythritol 2,4-cyclodiphosphate => 1-Hydroxy-2-methyl-2-butenyl 4-diphosphate. 2-C-Methyl-D-erythritol 2,4-cyclodiphosphate + 2 Reduced ferredoxin <=> 1-Hydroxy-2-methyl-2-butenyl 4-diphosphate + H2O + 2 Oxidized ferredoxin (R08689, EC 1.17.7.1). Catalysed by (E)-4-hydroxy-3-methylbut-2-enyl-diphosphate synthase: C1O28_08040. Alternatively: 1-Hydroxy-2-methyl-2-butenyl 4-diphosphate + H2O + Oxidized flavodoxin <=> 2-C-Methyl-D-erythritol 2,4-cyclodiphosphate + Reduced flavodoxin (R10859, EC 1.17.7.3). Catalysed by (E)-4-hydroxy-3-methylbut-2-enyl-diphosphate synthase: C1O28_08040.
7) 1-Hydroxy-2-methyl-2-butenyl 4-diphosphate => Isopentenyl diphosphate. 1-Hydroxy-2-methyl-2-butenyl 4-diphosphate + 2 Reduced ferredoxin + 2 H+ <=> Isopentenyl diphosphate + 2 Oxidized ferredoxin + H2O (R05884, EC 1.17.7.4). Catalysed by 4-hydroxy-3-methylbut-2-en-1-yl diphosphate reductase: C1O28_08630.
8) Isopentenyl diphosphate <=> Dimethylallyl diphosphate (R01123, EC 5.3.3.2). Catalysed by isopentenyl-diphosphate Delta-isomerase: C1O28_00460.

## C10-C20 isoprenoid biosynthesis, bacteria (module M00364, complete in this genome)
1) Dimethylallyl diphosphate + Isopentenyl diphosphate => Geranyl diphosphate. Dimethylallyl diphosphate + Isopentenyl diphosphate <=> Diphosphate + Geranyl diphosphate (R01658, EC 2.5.1.1). Catalysed by geranylgeranyl diphosphate synthase, type I: C1O28_04825; geranylgeranyl diphosphate synthase, type II: C1O28_00465.
2) Geranyl diphosphate + Isopentenyl diphosphate => trans,trans-Farnesyl diphosphate. Geranyl diphosphate + Isopentenyl diphosphate <=> Diphosphate + trans,trans-Farnesyl diphosphate (R02003, EC 2.5.1.10). Catalysed by geranylgeranyl diphosphate synthase, type I: C1O28_04825; geranylgeranyl diphosphate synthase, type II: C1O28_00465.
3) trans,trans-Farnesyl diphosphate + Isopentenyl diphosphate => Geranylgeranyl diphosphate. trans,trans-Farnesyl diphosphate + Isopentenyl diphosphate <=> Diphosphate + Geranylgeranyl diphosphate (R02061, EC 2.5.1.29). Catalysed by geranylgeranyl diphosphate synthase, type I: C1O28_04825; geranylgeranyl diphosphate synthase, type II: C1O28_00465.

## Further reactions
* Acetyl-CoA <=> Acetoacetyl-CoA. 2 Acetyl-CoA <=> CoA + Acetoacetyl-CoA (R00238, EC 2.3.1.9). Catalysed by acetyl-CoA C-acetyltransferase: C1O28_03035.
* Geranyl diphosphate + Isopentenyl diphosphate => 2-cis,6-trans-Farnesyl diphosphate. Geranyl diphosphate + Isopentenyl diphosphate <=> 2-cis,6-trans-Farnesyl diphosphate + Diphosphate (R08528, EC 2.5.1.68). Catalysed by short-chain Z-isoprenyl diphosphate synthase: C1O28_08690.
* 1-Hydroxy-2-methyl-2-butenyl 4-diphosphate => Dimethylallyl diphosphate. Dimethylallyl diphosphate + 2 Oxidized ferredoxin + H2O <=> 1-Hydroxy-2-methyl-2-butenyl 4-diphosphate + 2 Reduced ferredoxin + 2 H+ (R08210, EC 1.17.7.4). Catalysed by 4-hydroxy-3-methylbut-2-en-1-yl diphosphate reductase: C1O28_08630.
* trans,trans-Farnesyl diphosphate => di-trans,poly-cis-Undecaprenyl diphosphate. trans,trans-Farnesyl diphosphate + 8 Isopentenyl diphosphate <=> di-trans,poly-cis-Undecaprenyl diphosphate + 8 Diphosphate (R06447, EC 2.5.1.31). Catalysed by undecaprenyl diphosphate synthase: C1O28_07265.

## Modules complete in this genome
* C10-C20 isoprenoid biosynthesis, bacteria (M00364)
* C10-C20 isoprenoid biosynthesis, archaea (M00365)
* C5 isoprenoid biosynthesis, non-mevalonate pathway (M00096)
